Organism: Litorivicinus lipolyticus IMCC 1097, genome GCF_009650135.1 (Gammaproteobacteria); 5 of 8 orthologous groups of one pathway present.

- PdxB, 4-phosphoerythronate dehydrogenase (COG1052; EC 1.1.1.290): GH975_RS02700 (WP_153713038.1, 312 aa)
  4-phospho-D-erythronate + NAD(+) = (R)-3-hydroxy-2-oxo-4-phosphooxybutanoate + NADH + H(+)
- dxs, Deoxyxylulose-5-phosphate synthase (COG1154; EC 2.2.1.7): GH975_RS02140 (WP_153712933.1, 628 aa)
  D-glyceraldehyde 3-phosphate + pyruvate + H(+) = 1-deoxy-D-xylulose 5-phosphate + CO2
- pdxA, 4-hydroxy-L-threonine phosphate dehydrogenase PdxA (COG1995; EC 1.1.1.262): GH975_RS08330 (WP_153714079.1, 330 aa)
  4-(phosphooxy)-L-threonine + NAD(+) = 3-amino-2-oxopropyl phosphate + CO2 + NADH
- pdxJ, Pyridoxine 5'-phosphate synthase PdxJ (COG0854; EC 2.6.99.2): GH975_RS09160 (WP_153714232.1, 240 aa)
  3-amino-2-oxopropyl phosphate + 1-deoxy-D-xylulose 5-phosphate = pyridoxine 5'-phosphate + phosphate + 2 H2O + H(+)
- pdxH, Pyridoxine/pyridoxamine 5'-phosphate oxidase (COG0259; EC 1.4.3.5): GH975_RS02025 (WP_153712911.1, 210 aa)
  (1) pyridoxamine 5'-phosphate + O2 + H2O = pyridoxal 5'-phosphate + H2O2 + NH4(+). (2) pyridoxine 5'-phosphate + O2 = pyridoxal 5'-phosphate + H2O2
Not found in this genome: pdxK (COG2240), SNZ1 (COG0214), SNZ2 (COG0311)

Pathway or system: Pyridoxal phosphate biosynthesis.
